A KEGG organism pathway
Organism: Pseudobdellovibrio exovorus (Prokaryotes > Bacteria > Bdellovibrionota > Pseudobdellovibrio)
Derived from the reference map by orthology, which does not show that the pathway is active here.
Only part of this genome's gene assignments is listed here.

Reactions:
- 5-Aminopentanoate <=> 5-Oxopentanoate. 5-Aminopentanoate + 2-Oxoglutarate <=> 5-Oxopentanoate + L-Glutamate (R02274, EC 2.6.1.48). Catalysed by 4-aminobutyrate aminotransferase / (S)-3-amino-2-methylpropionate transaminase / 5-aminovalerate transaminase: A11Q_2361.
- 5-Oxopentanoate <=> Glutarate. 5-Oxopentanoate + NAD+ + H2O <=> Glutarate + NADH + H+ (R02401, EC 1.2.1.20). Catalysed by succinate-semialdehyde dehydrogenase / glutarate-semialdehyde dehydrogenase: A11Q_1375.
- Glutaryl-CoA => Crotonoyl-CoA. Glutaryl-CoA + Electron-transferring flavoprotein <=> Crotonoyl-CoA + Reduced electron-transferring flavoprotein + CO2 (R02488, EC 1.3.8.6). Catalysed by glutaryl-CoA dehydrogenase: A11Q_2477.
- Crotonoyl-CoA => (S)-3-Hydroxybutanoyl-CoA. (S)-3-Hydroxybutanoyl-CoA <=> Crotonoyl-CoA + H2O (R03026, EC 4.2.1.17). Catalysed by 3-hydroxyacyl-CoA dehydrogenase / enoyl-CoA hydratase / 3-hydroxybutyryl-CoA epimerase: A11Q_1084.
- (S)-3-Hydroxybutanoyl-CoA <=> Acetoacetyl-CoA. (S)-3-Hydroxybutanoyl-CoA + NAD+ <=> Acetoacetyl-CoA + NADH + H+ (R01975, EC 1.1.1.35). Catalysed by 3-hydroxyacyl-CoA dehydrogenase / enoyl-CoA hydratase / 3-hydroxybutyryl-CoA epimerase: A11Q_1084.
- Acetoacetyl-CoA => Acetyl-CoA. 2 Acetyl-CoA <=> CoA + Acetoacetyl-CoA (R00238, EC 2.3.1.9). Catalysed by acetyl-CoA C-acetyltransferase: A11Q_1274, A11Q_2327.
- [Dihydrolipoyllysine-residue succinyltransferase] S-glutaryldihydrolipoyllysine => Glutaryl-CoA. Glutaryl-CoA + Enzyme N6-(dihydrolipoyl)lysine <=> CoA + [Dihydrolipoyllysine-residue succinyltransferase] S-glutaryldihydrolipoyllysine (R02571, EC 2.3.1.61). Catalysed by 2-oxoglutarate dehydrogenase E2 component (dihydrolipoamide succinyltransferase): A11Q_1816.
- Enzyme N6-(dihydrolipoyl)lysine => Enzyme N6-(lipoyl)lysine. Enzyme N6-(dihydrolipoyl)lysine + NAD+ <=> Enzyme N6-(lipoyl)lysine + NADH + H+ (R07618, EC 1.8.1.4). Catalysed by dihydrolipoyl dehydrogenase: A11Q_1817, A11Q_696.
- L-Lysine <=> (3S)-3,6-Diaminohexanoate (R00461, EC 5.4.3.2). Catalysed by lysine 2,3-aminomutase: A11Q_599.
- 4-Trimethylammoniobutanal => 4-Trimethylammoniobutanoate. 4-Trimethylammoniobutanal + NAD+ + H2O <=> 4-Trimethylammoniobutanoate + NADH + H+ (R03283, EC 1.2.1.3). Catalysed by aldehyde dehydrogenase (NAD+): A11Q_1299.

Name of this pathway: Lysine degradation - Pseudobdellovibrio exovorus
KEGG pathway bex00310
Class: Metabolism > Amino acid metabolism
